Pathway: D-Amino acid metabolism - Polaromonas sp. JS666
KEGG pathway pol00470
Organism: Polaromonas sp. JS666 (Prokaryotes > Bacteria > Betaproteobacteria > Polaromonas)
Projected from a reference pathway through KEGG orthologs, so not all of it need apply to this organism.
Class: Metabolism > Metabolism of other amino acids

Reactions
* cis-4-Hydroxy-D-proline => 1-Pyrroline-4-hydroxy-2-carboxylate. cis-4-Hydroxy-D-proline + Acceptor <=> 1-Pyrroline-4-hydroxy-2-carboxylate + Reduced acceptor (R11428, EC 1.5.99.-). Catalysed by D-hydroxyproline dehydrogenase subunit gamma: Bpro_0690, Bpro_4399, Bpro_4415, Bpro_4424.
* D-Arginine => 5-Guanidino-2-oxopentanoate. D-Arginine + Acceptor + H2O <=> 5-Guanidino-2-oxopentanoate + Ammonia + Reduced acceptor (R11018, EC 1.4.99.6). Catalysed by D-arginine dehydrogenase: Bpro_1468.
* D-Ornithine <=> 5-Amino-2-oxopentanoic acid. D-Ornithine + 2-Oxo acid <=> 5-Amino-2-oxopentanoic acid + D-Amino acid (R02459, EC 2.6.1.21). Catalysed by D-alanine transaminase: Bpro_0317.
* D-Arginine <=> 5-Guanidino-2-oxopentanoate. D-Arginine + 2-Oxo acid <=> 5-Guanidino-2-oxopentanoate + D-Amino acid (R02924, EC 2.6.1.21). Catalysed by D-alanine transaminase: Bpro_0317.
* L-Alanine <=> D-Alanine (R00401, EC 5.1.1.1). Catalysed by alanine racemase: Bpro_0193.
* D-Alanine <=> Pyruvate. D-Alanine + 2-Oxoglutarate <=> Pyruvate + D-Glutamate (R01148, EC 2.6.1.21). Catalysed by D-alanine transaminase: Bpro_0317.
* D-Alanine => D-Alanyl-D-alanine. ATP + 2 D-Alanine <=> ADP + Orthophosphate + D-Alanyl-D-alanine (R01150, EC 6.3.2.4). Catalysed by D-alanine-D-alanine ligase: Bpro_1077.
* D-Alanine <=> Pyruvate. D-Amino acid + Pyruvate <=> 2-Oxo acid + D-Alanine (R01344, EC 2.6.1.21). Catalysed by D-alanine transaminase: Bpro_0317.
* L-Aspartate <=> D-Aspartate (R00491, EC 5.1.1.13). Catalysed by aspartate racemase: Bpro_4755, Bpro_2001, Bpro_4384.
* D-Glutamine => D-Glutamate. D-Glutamine + H2O <=> D-Glutamate + Ammonia (R01579, EC 3.5.1.2, 3.5.1.38). Catalysed by glutaminase: Bpro_4370; glutamin-(asparagin-)ase: Bpro_4206.
* D-Glutamate => UDP-N-acetylmuramoyl-L-alanyl-D-glutamate. ATP + UDP-N-acetylmuramoyl-L-alanine + D-Glutamate <=> ADP + Orthophosphate + UDP-N-acetylmuramoyl-L-alanyl-D-glutamate (R02783, EC 6.3.2.9). Catalysed by UDP-N-acetylmuramoylalanine--D-glutamate ligase: Bpro_1073.
* L-Glutamate <=> D-Glutamate (R00260, EC 5.1.1.3). Catalysed by glutamate racemase: Bpro_2045.
* D-Serine <=> Pyruvate. D-Serine <=> Pyruvate + Ammonia (R00221, EC 4.3.1.18). Catalysed by D-serine dehydratase: Bpro_0661.
* D-Phenylalanine => Phenylpyruvate. D-Phenylalanine + H2O + Quinone <=> Phenylpyruvate + Ammonia + Hydroquinone (R01374, EC 1.4.5.1). Catalysed by D-amino-acid dehydrogenase: Bpro_4194, Bpro_2697, Bpro_0148, Bpro_1385, Bpro_1999.
* D-Phenylalanine <=> Phenylpyruvate. D-Phenylalanine + 2-Oxoglutarate <=> Phenylpyruvate + D-Glutamate (R01582, EC 2.6.1.21). Catalysed by D-alanine transaminase: Bpro_0317.
* D-Cysteine => Pyruvate. D-Cysteine + H2O <=> Hydrogen sulfide + Ammonia + Pyruvate (R01874, EC 4.4.1.15). Catalysed by D-cysteine desulfhydrase: Bpro_2169.
* D-Threonine <=> Acetaldehyde + Glycine. D-Threonine <=> Glycine + Acetaldehyde (R08195, EC 4.1.2.42). Catalysed by D-threonine aldolase: Bpro_4819, Bpro_4092.
* LL-2,6-Diaminoheptanedioate <=> meso-2,6-Diaminoheptanedioate (R02735, EC 5.1.1.7). Catalysed by diaminopimelate epimerase: Bpro_1058.
* meso-2,6-Diaminoheptanedioate => L-Lysine. meso-2,6-Diaminoheptanedioate <=> L-Lysine + CO2 (R00451, EC 4.1.1.20). Catalysed by diaminopimelate decarboxylase: Bpro_0777, Bpro_4782.
* D-Lysine => 6-Amino-2-oxohexanoate. D-Lysine + 2-Oxo acid <=> 6-Amino-2-oxohexanoate + D-Amino acid (R02851, EC 2.6.1.21). Catalysed by D-alanine transaminase: Bpro_0317.
